L-histidine degradation into L-glutamate in Geodermatophilus siccatus

Class: Amino-acid degradation. Proteins placed by automatic annotation (unreviewed entries).

Sub-pathway: N-formimidoyl-L-glutamate from L-histidine
Step 1 of 3: histidine ammonia-lyase (EC 4.3.1.3). Genes: SAMN05660642_01006 (A0A1G9NET6)
  L-histidine = trans-urocanate + NH4(+) [RHEA:21232]
Step 2 of 3: urocanate hydratase (EC 4.2.1.49). Genes: hutU (SAMN05660642_01007, A0A1G9NEW0)
  4-imidazolone-5-propanoate = trans-urocanate + H2O [RHEA:13101]
Step 3 of 3: imidazolonepropionase (EC 3.5.2.7). Genes: hutI (SAMN05660642_01010, A0A1G9NF40)
  4-imidazolone-5-propanoate + H2O = N-formimidoyl-L-glutamate [RHEA:23660]
